Urea cycle in Macrostomum lignano

Class: Nitrogen metabolism. Proteins placed by automatic annotation (unreviewed entries).

Sub-pathway: (N(omega)-L-arginino)succinate from L-aspartate and L-citrulline
Step 1 of 1: argininosuccinate synthase (EC 6.3.4.5). Genes: A0A1I8G4T2, A0A1I8GT52, BOX15_Mlig018132g2 (A0A267GHP4)
  L-citrulline + L-aspartate + ATP = 2-(N(omega)-L-arginino)succinate + AMP + diphosphate + H(+) [RHEA:10932]

Sub-pathway: L-ornithine and urea from L-arginine
Step 1 of 1: arginase (EC 3.5.3.1). Genes: A0A1I8F8D5, A0A1I8GWE2, A0A1I8HAJ9, A0A1I8IK30
  L-arginine + H2O = urea + L-ornithine [RHEA:20569]

Not placed at a step:
Other members. Genes: A0A1I8FK13, A0A1I8FKJ8, A0A1I8FME9, A0A1I8J4W1, A0A1I8JF87, BOX15_Mlig021759g2 (A0A267DN55), BOX15_Mlig022540g5 (A0A267DPP0), BOX15_Mlig021759g1 (A0A267GPH4), BOX15_Mlig018132g1 (A0A267H949)
